phaeogem Chordaria linearis: tetradecanoate biosynthesis (mitochondria)
Organism: Chordaria linearis
25 reactions and 25 genes.

1. acetoacetyl-[acyl-carrier protein] reductase
   an acetoacetyl-[acp] + NADPH + H+ => a (3R)-3-hydroxybutanoyl-[acp] + NADP+  (cytosol)
   Genes: (C_linearis_contig28_7260_1) or (C_linearis_contig75_15067_1) or (C_linearis_contig27_6790_1) or (C_linearis_contig51_11884_1) or (C_linearis_contig6_13133_1) or (C_linearis_contig51_11906_1) or (C_linearis_contig29_7376_1) or (C_linearis_contig51_11906_1 and C_linearis_contig8_15688_1) or (C_linearis_contig45_10961_1) or (C_linearis_contig5_11580_1)

2. (3R)-3-hydroxybutanoyl-[acyl-carrier-protein] hydratase
   a (3R)-3-hydroxybutanoyl-[acp] => H2O + a (2E)-but-2-enoyl-[acp]  (cytosol)
   Genes: C_linearis_contig114_1592_1

3. crotonyl-[acyl-carrier protein] reductase (NADP)
   a (2E)-but-2-enoyl-[acp] + NADPH + H+ => a butanoyl-[acp] + NADP+  (cytosol)
   Genes: (C_linearis_contig25_6332_1) or (C_linearis_contig10_651_1)

4. 3-oxoacyl-[acyl-carrier-protein] synthase
   a butanoyl-[acp] + malonyl-CoA + H+ => CO2 + CoA + a 3-oxohexanoyl-[acp]  (cytosol)
   Genes: (C_linearis_contig20_5153_1 and C_linearis_contig45_10891_1) or (C_linearis_contig29_7309_1) or (C_linearis_contig3_7565_1) or (C_linearis_contig2_4990_1) or (C_linearis_contig25_6485_1) or (C_linearis_contig20_5153_1 and C_linearis_contig45_10891_1 and C_linearis_contig45_10890_1) or (C_linearis_contig7_14564_1)

5. 3-hydroxyhexanoyl-[acyl-carrier protein] reductase
   NADPH + a 3-oxohexanoyl-[acp] + H+ => a (3R)-3-hydroxyhexanoyl-[acp] + NADP+  (cytosol)
   Genes: (C_linearis_contig75_15067_1) or (C_linearis_contig6_13133_1) or (C_linearis_contig28_7260_1) or (C_linearis_contig51_11906_1) or (C_linearis_contig27_6790_1) or (C_linearis_contig51_11884_1) or (C_linearis_contig29_7376_1) or (C_linearis_contig51_11906_1 and C_linearis_contig8_15688_1) or (C_linearis_contig45_10961_1) or (C_linearis_contig5_11580_1)

6. (3R)-3-Hydroxybutanoyl-[acyl-carrier-protein] hydro-lyase
   a (3R)-3-hydroxyhexanoyl-[acp] => a (2E)-hex-2-enoyl-[acp] + H2O  (cytosol)
   Genes: C_linearis_contig114_1592_1

7. trans hex-2-enoyl-[acp] reductase
   a (2E)-hex-2-enoyl-[acp] + H+ + NADPH => NADP+ + a hexanoyl-[acp]  (cytosol)
   Genes: (C_linearis_contig25_6332_1) or (C_linearis_contig10_651_1)

8. 3-oxoacyl-[acyl-carrier-protein] synthase
   a hexanoyl-[acp] + malonyl-CoA + H+ => a 3-oxooctanoyl-[acp] + CO2 + CoA  (cytosol)
   Genes: (C_linearis_contig20_5153_1 and C_linearis_contig45_10891_1 and C_linearis_contig45_10890_1) or (C_linearis_contig3_7565_1) or (C_linearis_contig7_14564_1) or (C_linearis_contig29_7309_1) or (C_linearis_contig2_4990_1) or (C_linearis_contig20_5153_1 and C_linearis_contig45_10891_1) or (C_linearis_contig25_6485_1)

9. 3-oxo-octanoyl-[acyl-carrier protein] reductase
   a 3-oxooctanoyl-[acp] + NADPH + H+ => a (3R)-3-hydroxyoctanoyl-[acp] + NADP+  (cytosol)
   Genes: (C_linearis_contig27_6790_1) or (C_linearis_contig28_7260_1) or (C_linearis_contig75_15067_1) or (C_linearis_contig51_11884_1) or (C_linearis_contig51_11906_1) or (C_linearis_contig6_13133_1) or (C_linearis_contig29_7376_1) or (C_linearis_contig51_11906_1 and C_linearis_contig8_15688_1) or (C_linearis_contig45_10961_1) or (C_linearis_contig5_11580_1)

10. (3R)-3-hydroxyoctanoyl-[acyl-carrier protein] hydro-lyase (oct-2-enoyl-[acyl-carrier protein]-forming)
   a (3R)-3-hydroxyoctanoyl-[acp] => a (2E)-oct-2-enoyl-[acp] + H2O  (cytosol)
   Genes: C_linearis_contig114_1592_1

11. trans oct-2-enoyl-[acyl-carrier protein] reductase
   a (2E)-oct-2-enoyl-[acp] + NADPH + H+ => an octanoyl-[acp] + NADP+  (cytosol)
   Genes: (C_linearis_contig25_6332_1) or (C_linearis_contig10_651_1)

12. 3-oxoacyl-[acyl-carrier-protein] synthase
   an octanoyl-[acp] + malonyl-CoA + H+ => a 3-oxodecanoyl-[acp] + CO2 + CoA  (cytosol)
   Genes: (C_linearis_contig20_5153_1 and C_linearis_contig45_10891_1 and C_linearis_contig45_10890_1) or (C_linearis_contig3_7565_1) or (C_linearis_contig7_14564_1) or (C_linearis_contig29_7309_1) or (C_linearis_contig2_4990_1) or (C_linearis_contig20_5153_1 and C_linearis_contig45_10891_1) or (C_linearis_contig25_6485_1)

13. 3-oxo-decanoyl-[acyl-carrier protein] reductase
   a 3-oxodecanoyl-[acp] + NADPH + H+ => a (3R)-3-hydroxydecanoyl-[acp] + NADP+  (cytosol)
   Genes: (C_linearis_contig75_15067_1) or (C_linearis_contig28_7260_1) or (C_linearis_contig27_6790_1) or (C_linearis_contig51_11906_1) or (C_linearis_contig51_11884_1) or (C_linearis_contig6_13133_1) or (C_linearis_contig29_7376_1) or (C_linearis_contig51_11906_1 and C_linearis_contig8_15688_1) or (C_linearis_contig45_10961_1) or (C_linearis_contig5_11580_1)

14. (3R)-3-hydroxydecanoyl-[acyl-carrier protein] hydro-lyase
   a (3R)-3-hydroxydecanoyl-[acp] => a (2E)-dec-2-enoyl-[acp] + H2O  (cytosol)
   Genes: C_linearis_contig114_1592_1

15. trans-Δ2-decenoyl-[acp]reductase
   a (2E)-dec-2-enoyl-[acp] + NADPH + H+ => a decanoyl-[acp] + NADP+  (cytosol)
   Genes: (C_linearis_contig25_6332_1) or (C_linearis_contig10_651_1)

16. 3-oxoacyl-[acyl-carrier-protein] synthase
   a decanoyl-[acp] + malonyl-CoA + H+ => a 3-oxododecanoyl-[acp] + CO2 + CoA  (cytosol)
   Genes: (C_linearis_contig20_5153_1 and C_linearis_contig45_10891_1) or (C_linearis_contig29_7309_1) or (C_linearis_contig3_7565_1) or (C_linearis_contig2_4990_1) or (C_linearis_contig25_6485_1) or (C_linearis_contig20_5153_1 and C_linearis_contig45_10891_1 and C_linearis_contig45_10890_1) or (C_linearis_contig7_14564_1)

17. 3-oxo-dodecanoyl-[acyl-carrier protein] reductase
   a 3-oxododecanoyl-[acp] + NADPH + H+ => a (3R)-3-hydroxydodecanoyl-[acp] + NADP+  (cytosol)
   Genes: (C_linearis_contig28_7260_1) or (C_linearis_contig75_15067_1) or (C_linearis_contig27_6790_1) or (C_linearis_contig51_11884_1) or (C_linearis_contig6_13133_1) or (C_linearis_contig51_11906_1) or (C_linearis_contig29_7376_1) or (C_linearis_contig51_11906_1 and C_linearis_contig8_15688_1) or (C_linearis_contig45_10961_1) or (C_linearis_contig5_11580_1)

18. (3R)-3-Hydroxybutanoyl-[acyl-carrier-protein] hydro-lyase
   a (3R)-3-hydroxydodecanoyl-[acp] => a (2E)-dodec-2-enoyl-[acp] + H2O  (cytosol)
   Genes: C_linearis_contig114_1592_1

19. trans dodec-2-enoyl-[acyl-carrier protein] reductase
   a (2E)-dodec-2-enoyl-[acp] + NADPH + H+ => a dodecanoyl-[acp] + NADP+  (cytosol)
   Genes: (C_linearis_contig25_6332_1) or (C_linearis_contig10_651_1)

20. Dodecanoyl-[acyl-carrier-protein] hydrolase
   a dodecanoyl-[acp] + H2O => a soluble [acyl-carrier protein] + laurate + H+  (cytosol)
   Genes: (C_linearis_contig27_6870_1) or (C_linearis_contig64_13760_1 and C_linearis_contig64_13762_1) or (C_linearis_contig89_16416_1) or (C_linearis_contig27_6870_1 and C_linearis_contig89_16416_1)

21. 3-oxoacyl-[acyl-carrier-protein] synthase
   a dodecanoyl-[acp] + malonyl-CoA + H+ => a 3-oxotetradecanoyl-[acp] + CO2 + CoA  (cytosol)
   Genes: (C_linearis_contig20_5153_1 and C_linearis_contig45_10891_1 and C_linearis_contig45_10890_1) or (C_linearis_contig3_7565_1) or (C_linearis_contig7_14564_1) or (C_linearis_contig29_7309_1) or (C_linearis_contig2_4990_1) or (C_linearis_contig20_5153_1 and C_linearis_contig45_10891_1) or (C_linearis_contig25_6485_1)

22. 3-oxo-meristoyl-[acyl-carrier protein] reductase
   a 3-oxotetradecanoyl-[acp] + NADPH + H+ => a (3R)-3-hydroxytetradecanoyl-[acp] + NADP+  (cytosol)
   Genes: (C_linearis_contig75_15067_1) or (C_linearis_contig6_13133_1) or (C_linearis_contig28_7260_1) or (C_linearis_contig51_11906_1) or (C_linearis_contig27_6790_1) or (C_linearis_contig51_11884_1) or (C_linearis_contig29_7376_1) or (C_linearis_contig51_11906_1 and C_linearis_contig8_15688_1) or (C_linearis_contig45_10961_1) or (C_linearis_contig5_11580_1)

23. (3R)-3-Hydroxypalmitoyl-[acyl-carrier-protein] hydro-lyase
   a (3R)-3-hydroxytetradecanoyl-[acp] => a (2E)-tetradec-2-enoyl-[acp] + H2O  (cytosol)
   Genes: C_linearis_contig114_1592_1

24. trans tetradec-2-enoyl-[acyl-carrier-protein] reductase
   a (2E)-tetradec-2-enoyl-[acp] + NADPH + H+ => a myristoyl-[acp] + NADP+  (cytosol)
   Genes: (C_linearis_contig25_6332_1) or (C_linearis_contig10_651_1)

25. myristoyl-ACP hydrolase activity
   a myristoyl-[acp] + H2O => a soluble [acyl-carrier protein] + tetradecanoate + H+  (cytosol)
   Genes: (C_linearis_contig27_6870_1) or (C_linearis_contig64_13760_1 and C_linearis_contig64_13762_1) or (C_linearis_contig89_16416_1) or (C_linearis_contig27_6870_1 and C_linearis_contig89_16416_1)